One subsystem of 16bestgem Fragilariopsis cylindrus, a genome-scale metabolic model of Fragilariopsis cylindrus: 5 reactions and 4 genes.

1. ATP:1D-myo-inositol-1,3,4-trisphosphate 6-phosphotransferase
   D-myo-inositol (1,3,4)-trisphosphate + ATP → H+ + D-myo-inositol (1,3,4,6)-tetrakisphosphate + ADP  (cytosol)
   Genes: (FRACYDRAFT_158588) or (FRACYDRAFT_167635)

2. ATP:1D-myo-inositol-1,3,4,6-tetrakisphosphate 5-phosphotransferase
   D-myo-inositol (1,3,4,6)-tetrakisphosphate + ATP → H+ + D-myo-inositol 1,3,4,5,6-pentakisphosphate + ADP  (cytosol)
   Genes: FRACYDRAFT_248393

3. ATP:1D-myo-inositol 1,3,4,5,6-pentakisphosphate 2-phosphotransferase
   ATP + D-myo-inositol 1,3,4,5,6-pentakisphosphate → ADP + phytate + H+  (cytosol)
   Genes: FRACYDRAFT_188261

4. ATP:1D-myo-inositol-1,3,4-trisphosphate 5-phosphotransferase
   D-myo-inositol (1,3,4)-trisphosphate + ATP ⇌ H+ + D-myo-inositol (1,3,4,5)-tetrakisphosphate + ADP  (cytosol)
   Genes: (FRACYDRAFT_167635) or (FRACYDRAFT_158588)

5. inositol-1,3,4,5-triphosphate 6-kinase, nucleus
   D-myo-inositol (1,3,4,5)-tetrakisphosphate + ATP → H+ + D-myo-inositol 1,3,4,5,6-pentakisphosphate + ADP  (cytosol)
   Genes: FRACYDRAFT_248393

Genes: FRACYDRAFT_158588, FRACYDRAFT_167635, FRACYDRAFT_248393, FRACYDRAFT_188261

Subsystem: 1D-myo-inositol hexakisphosphate biosynthesis V (from Ins(1,3,4)P3)